# Chlorocyclohexane and chlorobenzene degradation - Myxococcus fulvus
KEGG pathway mfb00361
Organism: Myxococcus fulvus (Prokaryotes > Bacteria > Myxococcota > Myxococcus)
The steps and any description are KEGG's general ones. This genome's genes are matched to them by orthology.
Class: Metabolism > Xenobiotics biodegradation and metabolism

## Reactions
  1,3,4,6-Tetrachloro-1,4-cyclohexadiene => 2,4,5-Trichloro-2,5-cyclohexadiene-1-ol. 1,3,4,6-Tetrachloro-1,4-cyclohexadiene + H2O <=> 2,4,5-Trichloro-2,5-cyclohexadiene-1-ol + Hydrochloric acid (R05369, EC 3.8.1.5). Catalysed by haloalkane dehalogenase: MFUL124B02_37325, MFUL124B02_39825, MFUL124B02_16945.
  2,4,5-Trichloro-2,5-cyclohexadiene-1-ol => 2,5-Dichloro-2,5-cyclohexadiene-1,4-diol. 2,4,5-Trichloro-2,5-cyclohexadiene-1-ol + H2O <=> 2,5-Dichloro-2,5-cyclohexadiene-1,4-diol + Hydrochloric acid (R05370, EC 3.8.1.5). Catalysed by haloalkane dehalogenase: MFUL124B02_37325, MFUL124B02_39825, MFUL124B02_16945.
  2,5-Dichloro-carboxymethylenebut-2-en-4-olide => 2,5-Dichloro-4-oxohex-2-enedioate. 2,5-Dichloro-carboxymethylenebut-2-en-4-olide + H2O <=> 2,5-Dichloro-4-oxohex-2-enedioate (R06835, EC 3.1.1.45). Catalysed by carboxymethylenebutenolidase: MFUL124B02_39695, MFUL124B02_41045, MFUL124B02_18090.
  cis-2-Chloro-4-carboxymethylenebut-2-en-1,4-olide => 2-Chloromaleylacetate. cis-2-Chloro-4-carboxymethylenebut-2-en-1,4-olide + H2O <=> 2-Chloromaleylacetate (R05511, EC 3.1.1.45). Catalysed by carboxymethylenebutenolidase: MFUL124B02_39695, MFUL124B02_41045, MFUL124B02_18090.
  trans-4-Carboxymethylenebut-2-en-4-olide => 2-Maleylacetate. trans-4-Carboxymethylenebut-2-en-4-olide + H2O <=> 2-Maleylacetate (R06838, EC 3.1.1.45). Catalysed by carboxymethylenebutenolidase: MFUL124B02_39695, MFUL124B02_41045, MFUL124B02_18090.
  cis-4-Carboxymethylenebut-2-en-4-olide => 2-Maleylacetate. cis-4-Carboxymethylenebut-2-en-4-olide + H2O <=> 2-Maleylacetate (R03893, EC 3.1.1.45). Catalysed by carboxymethylenebutenolidase: MFUL124B02_39695, MFUL124B02_41045, MFUL124B02_18090.
  Protoanemonin => cis-Acetylacrylate. Protoanemonin + H2O <=> cis-Acetylacrylate (R05510, EC 3.1.1.45). Catalysed by carboxymethylenebutenolidase: MFUL124B02_39695, MFUL124B02_41045, MFUL124B02_18090.
  beta-1,2,3,4,5,6-Hexachlorocyclohexane => beta-2,3,4,5,6-Pentachlorocyclohexanol. beta-1,2,3,4,5,6-Hexachlorocyclohexane + H2O <=> beta-2,3,4,5,6-Pentachlorocyclohexanol + Hydrochloric acid (R07669, EC 3.8.1.5). Catalysed by haloalkane dehalogenase: MFUL124B02_37325, MFUL124B02_39825, MFUL124B02_16945.
  beta-2,3,4,5,6-Pentachlorocyclohexanol => beta-2,3,5,6-Tetrachloro-1,4-cyclohexanediol. beta-2,3,4,5,6-Pentachlorocyclohexanol + H2O <=> beta-2,3,5,6-Tetrachloro-1,4-cyclohexanediol + Hydrochloric acid (R07670, EC 3.8.1.5). Catalysed by haloalkane dehalogenase: MFUL124B02_37325, MFUL124B02_39825, MFUL124B02_16945.
  2,3,5-Trichlorodienelactone => 2,3,5-Trichloromaleylacetate. 2,3,5-Trichlorodienelactone + H2O <=> 2,3,5-Trichloromaleylacetate (R09136, EC 3.1.1.45). Catalysed by carboxymethylenebutenolidase: MFUL124B02_39695, MFUL124B02_41045, MFUL124B02_18090.
